Heme O biosynthesis in Exiguobacterium oxidotolerans

Class: Porphyrin-containing compound metabolism. Proteins placed by automatic annotation (unreviewed entries).

Sub-pathway: heme O from protoheme
Step 1 of 1: heme o synthase (EC 2.5.1.141). Genes: ctaB (EXIGUO9Y_30016, A0A653IC72)
  heme b + (2E,6E)-farnesyl diphosphate + H2O = Fe(II)-heme o + diphosphate [RHEA:28070]
